A KEGG organism pathway
Organism: Maylandia zebra (zebra mbuna) (Eukaryotes > Animals > Fishes > other Teleostei)
Derived from the reference map by orthology, which does not show that the pathway is active here.

[Reaction sequence 1]
1) N-Acylsphingosine => Galactosylceramide. UDP-alpha-D-galactose + N-Acylsphingosine <=> UDP + Galactosylceramide (R01500, EC 2.4.1.47). Catalysed by ceramide galactosyltransferase: ugt8 (101473219).
2) Galactosylceramide => Sulfatide. 3'-Phosphoadenylyl sulfate + Galactosylceramide <=> Adenosine 3',5'-bisphosphate + Sulfatide (R04017, EC 2.8.2.11). Catalysed by galactosylceramide sulfotransferase: gal3st1a (101476500), gal3st1b (101486819).
3) New starting compound: 1-Alkyl-2-acylglycerol => Galactosyl-1-alkyl-2-acylglycerol. 1-Alkyl-2-acylglycerol + UDP-alpha-D-galactose <=> Galactosyl-1-alkyl-2-acylglycerol + UDP (R10804, EC 2.4.1.47). Catalysed by ceramide galactosyltransferase: ugt8.
4) Galactosyl-1-alkyl-2-acylglycerol => Seminolipid. 3'-Phosphoadenylyl sulfate + Galactosyl-1-alkyl-2-acylglycerol <=> Adenosine 3',5'-bisphosphate + Seminolipid (R10805, EC 2.8.2.11). Catalysed by galactosylceramide sulfotransferase: gal3st1a, gal3st1b.

[Further reactions]
1-(1-Alkenyl)-sn-glycero-3-phosphocholine => sn-Glycero-3-phosphocholine. 1-(1-Alkenyl)-sn-glycero-3-phosphocholine + H2O <=> Aldehyde + sn-Glycero-3-phosphocholine (R02745, EC 3.3.2.2). Catalysed by alkenylglycerophosphocholine hydrolase: tmem86a (101471508), tmem86b (101486306).
sn-Glycero-3-phosphoethanolamine => 1-(1-Alkenyl)-sn-glycero-3-phosphoethanolamine. 1-(1-Alkenyl)-sn-glycero-3-phosphoethanolamine + H2O <=> Aldehyde + sn-Glycero-3-phosphoethanolamine (R03415, EC 3.3.2.2). Catalysed by alkenylglycerophosphocholine hydrolase: tmem86a, tmem86b.
1-(1-Alkenyl)-sn-glycero-3-phosphoethanolamine => O-1-Alk-1-enyl-2-acyl-sn-glycero-3-phosphoethanolamine. Acyl-CoA + 1-(1-Alkenyl)-sn-glycero-3-phosphoethanolamine <=> CoA + O-1-Alk-1-enyl-2-acyl-sn-glycero-3-phosphoethanolamine (R04413, EC 2.3.1.121). Catalysed by lysophospholipid acyltransferase: lpcat4 (101463770), 101487696.
O-1-Alk-1-enyl-2-acyl-sn-glycero-3-phosphoethanolamine => 1-(1-Alkenyl)-sn-glycero-3-phosphoethanolamine. O-1-Alk-1-enyl-2-acyl-sn-glycero-3-phosphoethanolamine + H2O <=> 1-(1-Alkenyl)-sn-glycero-3-phosphoethanolamine + Carboxylate (R07379, EC 3.1.1.4). Catalysed by secretory phospholipase A2: 101465303, pla2g1b (101470731), 101471298, 101473775, pla2g12b (101476337), pla2g3 (101477235), proca1 (101480704), pla2g10 (101486881), pla2g12a (101487539); phospholipase B1, membrane-associated: 101470269, 101470994, plb1 (101477600); cytosolic phospholipase A2: 101466951, 101477336, pla2g4ab (101480888); calcium-independent phospholipase A2: pla2g6 (101485355); HRAS-like suppressor 3: 101477478, 101484568, 105940583.
1-(1-Alkenyl)-sn-glycero-3-phosphoethanolamine => 1-(1-Alkenyl)-sn-glycerol. 1-(1-Alkenyl)-sn-glycero-3-phosphoethanolamine + H2O <=> 1-(1-Alkenyl)-sn-glycerol + Ethanolamine phosphate (R07380, EC 3.1.4.-). Catalysed by ectonucleotide pyrophosphatase/phosphodiesterase family member 6: enpp6 (101463689).
1-(1-Alkenyl)-sn-glycero-3-phosphoethanolamine => 1-(1-Alkenyl)-sn-glycero-3-phosphate. 1-(1-Alkenyl)-sn-glycero-3-phosphoethanolamine + H2O <=> 1-(1-Alkenyl)-sn-glycero-3-phosphate + Ethanolamine (R07388, EC 3.1.4.39). Catalysed by ectonucleotide pyrophosphatase/phosphodiesterase family member 2: enpp2 (101467357), enpp2l (101476233), 112435594; lysophospholipase D: gdpd3a (101473734), gdpd1 (101479360).
O-1-Alk-1-enyl-2-acyl-sn-glycero-3-phosphoethanolamine <=> 1-Alkenyl-2-acylglycerol. O-1-Alk-1-enyl-2-acyl-sn-glycero-3-phosphoethanolamine + CMP <=> 1-Alkenyl-2-acylglycerol + CDP-ethanolamine (R07384, EC 2.7.8.1). Catalysed by ethanolaminephosphotransferase: selenoi (101471141); choline/ethanolamine phosphotransferase: cept1b (101474280).
O-1-Alk-1-enyl-2-acyl-sn-glycero-3-phosphoethanolamine => 2-Acyl-1-(1-alkenyl)-sn-glycero-3-phosphate. O-1-Alk-1-enyl-2-acyl-sn-glycero-3-phosphoethanolamine + H2O <=> 2-Acyl-1-(1-alkenyl)-sn-glycero-3-phosphate + Ethanolamine (R07385, EC 3.1.4.4). Catalysed by phospholipase D1/2: 101470809, pld1a (101480431), pld2 (101486254); phospholipase D3/4: pld4 (101471319), pld3 (101482585), pld7 (101487786).
1-Alkyl-2-acetyl-sn-glycerol => 2-Acetyl-1-alkyl-sn-glycero-3-phosphocholine. CDP-choline + 1-Alkyl-2-acetyl-sn-glycerol <=> CMP + 2-Acetyl-1-alkyl-sn-glycero-3-phosphocholine (R04321, EC 2.7.8.2). Catalysed by diacylglycerol cholinephosphotransferase: chpt1 (101476120); choline/ethanolamine phosphotransferase: cept1b.
2-Acetyl-1-alkyl-sn-glycero-3-phosphocholine => 1-Organyl-2-lyso-sn-glycero-3-phosphocholine. 2-Acetyl-1-alkyl-sn-glycero-3-phosphocholine + H2O <=> 1-Organyl-2-lyso-sn-glycero-3-phosphocholine + Acetate (R04452, EC 3.1.1.47). Catalysed by platelet-activating factor acetylhydrolase: pla2g7 (101469036); platelet-activating factor acetylhydrolase IB subunit alpha: 101473999, 101475205; platelet-activating factor acetylhydrolase IB subunit beta/gamma: pafah1b3 (101480291), pafah1b2 (101484125).
1-Organyl-2-lyso-sn-glycero-3-phosphocholine => 2-Acetyl-1-alkyl-sn-glycero-3-phosphocholine. Acetyl-CoA + 1-Organyl-2-lyso-sn-glycero-3-phosphocholine <=> CoA + 2-Acetyl-1-alkyl-sn-glycero-3-phosphocholine (R03437, EC 2.3.1.67). Catalysed by lysophosphatidylcholine acyltransferase / lyso-PAF acetyltransferase: lpcat2 (101472375), 101475100, lpcat1 (101478534); lysophospholipid acyltransferase: lpcat4, 101487696.
1-Organyl-2-lyso-sn-glycero-3-phosphocholine => 1-Radyl-2-acyl-sn-glycero-3-phosphocholine. Acyl-CoA + 1-Organyl-2-lyso-sn-glycero-3-phosphocholine <=> CoA + 1-Radyl-2-acyl-sn-glycero-3-phosphocholine (R03438, EC 2.3.1.23). Catalysed by lysophosphatidylcholine acyltransferase / lyso-PAF acetyltransferase: lpcat2, 101475100, lpcat1.
1-Radyl-2-acyl-sn-glycero-3-phosphocholine => 1-Organyl-2-lyso-sn-glycero-3-phosphocholine. 1-Radyl-2-acyl-sn-glycero-3-phosphocholine + H2O <=> 1-Organyl-2-lyso-sn-glycero-3-phosphocholine + Carboxylate (R07387, EC 3.1.1.4). Catalysed by secretory phospholipase A2: 101465303, pla2g1b, 101471298, 101473775, pla2g12b, pla2g3, proca1, pla2g10, pla2g12a; phospholipase B1, membrane-associated: 101470269, 101470994, plb1; cytosolic phospholipase A2: 101466951, 101477336, pla2g4ab; calcium-independent phospholipase A2: pla2g6; HRAS-like suppressor 3: 101477478, 101484568, 105940583.
2-Acyl-1-alkyl-sn-glycero-3-phosphate => 1-Alkyl-2-acylglycerol. 2-Acyl-1-alkyl-sn-glycero-3-phosphate + H2O <=> 1-Alkyl-2-acylglycerol + Orthophosphate (R04162, EC 3.1.3.4). Catalysed by phospholipid phosphatase: 101465520, plpp1a (101470399), ppap2d (101474878), plpp1b (101474940), plpp2a (101482065), plpp2b (101484801), 101486446, plpp3 (101487182).
1-Alkyl-2-acylglycerol => 1-Alkyl-2-acylglycerophosphoethanolamine. CDP-ethanolamine + 1-Alkyl-2-acylglycerol <=> CMP + 1-Alkyl-2-acylglycerophosphoethanolamine (R06364, EC 2.7.8.1). Catalysed by ethanolaminephosphotransferase: selenoi; choline/ethanolamine phosphotransferase: cept1b.
1-Alkyl-2-acylglycerophosphoethanolamine => O-1-Alk-1-enyl-2-acyl-sn-glycero-3-phosphoethanolamine. 1-Alkyl-2-acylglycerophosphoethanolamine + 2 Ferrocytochrome b5 + Oxygen + 2 H+ <=> O-1-Alk-1-enyl-2-acyl-sn-glycero-3-phosphoethanolamine + 2 Ferricytochrome b5 + 2 H2O (R04571, EC 1.14.19.77). Catalysed by plasmanylethanolamine desaturase: peds1a (101463799), peds1b (101486284).
1-Alkyl-2-acylglycerol => 1-Radyl-2-acyl-sn-glycero-3-phosphocholine. 1-Alkyl-2-acylglycerol + CDP-choline <=> 1-Radyl-2-acyl-sn-glycero-3-phosphocholine + CMP (R07389, EC 2.7.8.2). Catalysed by diacylglycerol cholinephosphotransferase: chpt1; choline/ethanolamine phosphotransferase: cept1b.
Acylglycerone phosphate => O-Alkylglycerone phosphate. Acylglycerone phosphate + Long-chain alcohol <=> O-Alkylglycerone phosphate + Long-chain acid anion (R04311, EC 2.5.1.26). Catalysed by alkyldihydroxyacetonephosphate synthase: agps (101468014).

This pathway is Ether lipid metabolism - Maylandia zebra (zebra mbuna).
KEGG pathway mze00565
Class: Metabolism > Lipid metabolism

[Modules complete in this genome]
Sulfoglycolipids biosynthesis, ceramide/1-alkyl-2-acylglycerol => sulfatide/seminolipid (M00067)
